Gut microbiome atlas model msp_0137: Valine, leucine and isoleucine degradation
Organism: unclassified Prevotella (metagenomic species pangenome msp_0137)
8 reactions.
The model file names no subsystems; reactions are grouped by the subsystem or pathway that their identifiers have in BiGG, VMH, KEGG or MetaCyc, so a group may be only a fragment of its pathway.

reaction | equation | compartment | EC | gene rule | PMID
(R)-2-Methyl-3-oxopropanoyl-CoA CoA-carbonylmutase | L-methylmalonyl-CoA <-> Succinyl-CoA | cytosol | 5.4.99.2 | - | -
L-Leucine:2-oxoglutarate aminotransferase | 2-Oxoglutarate + L-Leucine <-> L-Glutamate + 4MOP | cytosol | 2.6.1.42, 2.6.1.6, 2.6.1.67 | - | -
L-Valine:2-oxoglutarate aminotransferase | 2-Oxoglutarate + L-Valine <-> L-Glutamate + 3-Methyl-2-oxobutanoate | cytosol | 2.6.1.42, 2.6.1.6 | - | -
L-Isoleucine:2-oxoglutarate aminotransferase | 2-Oxoglutarate + L-Isoleucine <-> L-Glutamate + 3MOP | cytosol | 2.6.1.42 | - | -
Propanoyl-CoA:carbon-dioxide ligase (ADP-forming) | ATP + Propionyl-CoA + H2CO3 -> ADP + Phosphate + H+ + D-methylmalonyl-CoA | cytosol | 6.4.1.3 | - | -
(R)-2-Methyl-3-oxopropanoyl-CoA 2-epimerase | L-methylmalonyl-CoA <-> D-methylmalonyl-CoA | cytosol | 5.1.99.1 | - | -
3-Methylbutanoyl-CoA:(acceptor) 2,3-oxidoreductase | FADH2 + Dimethylacryloyl-CoA -> FAD + Isovaleryl-CoA | cytosol | 1.3.99.3, 1.3.99.10 | - | -
3-Methylcrotonoyl-CoA:carbon-dioxide ligase (ADP-forming) | ATP + H2CO3 + Dimethylacryloyl-CoA <-> ADP + Phosphate + H+ + 3-Methylglutaconyl-CoA | cytosol | 6.4.1.4 | - | -